Organism: Streptococcus ictaluri 707-05. Proteins placed by automatic annotation (unreviewed entries).

Sub-pathway: N-formimidoyl-L-glutamate from L-histidine
Step 1 of 3: histidine ammonia-lyase (EC 4.3.1.3). Genes: hutH (STRIC_2080, G5K5G5)
  L-histidine = trans-urocanate + NH4(+) [RHEA:21232]
Step 2 of 3: urocanate hydratase (EC 4.2.1.49). Genes: hutU (STRIC_2086, G5K5H1)
  4-imidazolone-5-propanoate = trans-urocanate + H2O [RHEA:13101]

Sub-pathway: L-glutamate from N-formimidoyl-L-glutamate (hydrolase route)
Step 1 of 1: formimidoylglutamase (EC 3.5.3.8). Genes: hutG (STRIC_2079, G5K5G4)
  N-formimidoyl-L-glutamate + H2O = formamide + L-glutamate [RHEA:22492]

Not placed at a step:
Other members. Genes: ftcD (STRIC_2085, G5K5H0)

Pathway: L-histidine degradation into L-glutamate (amino-acid degradation) in Streptococcus ictaluri 707-05.
